Protoheme biosynthesis in Microbacterium lacticum

Class: Porphyrin-containing compound metabolism. Proteins placed by automatic annotation (unreviewed entries).

Member: coproporphyrin ferrochelatase (EC 4.99.1.9). Genes: cpfC (FHX68_1138, A0A4Y3UNG5)
  Fe-coproporphyrin III + 2 H(+) = coproporphyrin III + Fe(2+) [RHEA:49572]
